Amino acid metabolism > biosynthesis > serine family > glycine
Oryza sativa ssp. indica, MapMan bin assignment (PLAZA 5.0)

Identifier: 4.1.4.3
Parent bin: Amino acid metabolism > biosynthesis > serine family
Child terms with annotated genes: Amino acid metabolism > biosynthesis > serine family > glycine > serine hydroxymethyltransferase (SHM) (4)

Amino acid metabolism > biosynthesis > serine family > glycine > serine hydroxymethyltransferase (SHM) (4):
- OsR498G0102433100.01
- OsR498G1221374800.01
- OsR498G1120081300.01
- OsR498G0510892600.01
